MapMan bin: Cell wall organisation > cellulose > cellulose synthase complex (CSC) > CSC assembly > regulatory protein (STELLO)
Species: Chlamydomonas reinhardtii
Database: MapMan bin assignment (PLAZA 5.0)
Identifier: 21.1.1.2.1
Parent bin: Cell wall organisation > cellulose > cellulose synthase complex (CSC) > CSC assembly

Genes assigned to this bin (2):
- CHLRE_06g260650v5 (uncharacterized protein)
- CHLRE_18g748697v5 (uncharacterized protein)
